A KEGG organism pathway
Organism: Methylomonas methanica (Prokaryotes > Bacteria > other Gammaproteobacteria > Methylomonas)
The steps and any description are KEGG's general ones. This genome's genes are matched to them by orthology.

Reaction sequence 1
Step 1: L-Serine <=> O-Acetyl-L-serine. L-Serine + Acetyl-CoA <=> O-Acetyl-L-serine + CoA (R00586, EC 2.3.1.30). Catalysed by serine O-acetyltransferase: Metme_3106, Metme_3918.
Step 2: O-Acetyl-L-serine + Hydrogen sulfide => L-Cysteine. O-Acetyl-L-serine + Hydrogen sulfide <=> L-Cysteine + Acetate (R00897, EC 2.5.1.47). Catalysed by cysteine synthase: Metme_2788.

Reaction sequence 2 (genes listed for only part of it)
Step 1: L-Methionine => S-Adenosyl-L-methionine. Orthophosphate + Diphosphate + S-Adenosyl-L-methionine <=> ATP + L-Methionine + H2O (R00177, EC 2.5.1.6). Catalysed by S-adenosylmethionine synthetase: Metme_0758.
Step 2: S-Adenosyl-L-methionine => S-Adenosylmethioninamine. S-Adenosyl-L-methionine + H+ <=> S-Adenosylmethioninamine + CO2 (R00178, EC 4.1.1.50). Catalysed by S-adenosylmethionine decarboxylase: Metme_4443.
Step 3: S-Adenosylmethioninamine => 5'-Methylthioadenosine. S-Adenosylmethioninamine + Putrescine <=> 5'-Methylthioadenosine + Spermidine (R01920, EC 2.5.1.16). Catalysed by spermidine synthase: Metme_0196, Metme_2207.
Step 4: 5'-Methylthioadenosine => 5-Methylthio-D-ribose. Reaction R01401. No gene is listed for this step.
Step 5: 5-Methylthio-D-ribose => S-Methyl-5-thio-D-ribose 1-phosphate. Reaction R04143. No gene is listed for this step.
Alternative to steps 4-5: 5'-Methylthioadenosine => S-Methyl-5-thio-D-ribose 1-phosphate. 5'-Methylthioadenosine + Orthophosphate <=> Adenine + S-Methyl-5-thio-D-ribose 1-phosphate (R01402, EC 2.4.2.28). Catalysed by purine-nucleoside/S-methyl-5'-thioadenosine phosphorylase / adenosine deaminase: Metme_4424.
Step 6: S-Methyl-5-thio-D-ribose 1-phosphate <=> S-Methyl-5-thio-D-ribulose 1-phosphate (R04420, EC 5.3.1.23). Catalysed by methylthioribose-1-phosphate isomerase: Metme_1723.
Step 7: S-Methyl-5-thio-D-ribulose 1-phosphate => 2,3-Diketo-5-methylthiopentyl-1-phosphate. S-Methyl-5-thio-D-ribulose 1-phosphate <=> 2,3-Diketo-5-methylthiopentyl-1-phosphate + H2O (R07392, EC 4.2.1.109). Catalysed by methylthioribulose-1-phosphate dehydratase: Metme_4606.
Step 8: 2,3-Diketo-5-methylthiopentyl-1-phosphate => 2-Hydroxy-3-keto-5-methylthiopentenyl-1-phosphate. Reaction R07393. No gene is listed for this step.
Step 9: 2-Hydroxy-3-keto-5-methylthiopentenyl-1-phosphate => 1,2-Dihydroxy-5-(methylthio)pent-1-en-3-one. Reaction R07394. No gene is listed for this step.
Alternative to steps 8-9: 2,3-Diketo-5-methylthiopentyl-1-phosphate => 1,2-Dihydroxy-5-(methylthio)pent-1-en-3-one. 2,3-Diketo-5-methylthiopentyl-1-phosphate + H2O <=> 1,2-Dihydroxy-5-(methylthio)pent-1-en-3-one + Orthophosphate (R07395, EC 3.1.3.77). Catalysed by enolase-phosphatase E1: Metme_4604.
Step 10: 1,2-Dihydroxy-5-(methylthio)pent-1-en-3-one => 4-Methylthio-2-oxobutanoic acid. 1,2-Dihydroxy-5-(methylthio)pent-1-en-3-one + Oxygen <=> 4-Methylthio-2-oxobutanoic acid + Formate (R07364, EC 1.13.11.54). Catalysed by 1,2-dihydroxy-3-keto-5-methylthiopentene dioxygenase: Metme_4605.
Step 11: 4-Methylthio-2-oxobutanoic acid => L-Methionine. Reaction R07396 or R12507. No gene is listed for this step.

Reaction sequence 3 (genes listed for only part of it)
Step 1: L-Aspartate => 4-Phospho-L-aspartate. ATP + L-Aspartate <=> ADP + 4-Phospho-L-aspartate (R00480, EC 2.7.2.4). Catalysed by aspartate kinase: Metme_0764.
Step 2: 4-Phospho-L-aspartate => L-Aspartate 4-semialdehyde. L-Aspartate 4-semialdehyde + Orthophosphate + NADP+ <=> 4-Phospho-L-aspartate + NADPH + H+ (R02291, EC 1.2.1.11). Catalysed by aspartate-semialdehyde dehydrogenase: Metme_4023.
Step 3: L-Aspartate 4-semialdehyde <=> L-Homoserine. L-Homoserine + NAD+ <=> L-Aspartate 4-semialdehyde + NADH + H+ (R01773, EC 1.1.1.3). Catalysed by homoserine dehydrogenase: Metme_2838. Alternatively: L-Homoserine + NADP+ <=> L-Aspartate 4-semialdehyde + NADPH + H+ (R01775, EC 1.1.1.3). Catalysed by homoserine dehydrogenase: Metme_2838.
Step 4: L-Homoserine <=> O-Succinyl-L-homoserine. Succinyl-CoA + L-Homoserine <=> CoA + O-Succinyl-L-homoserine (R01777, EC 2.3.1.46). Catalysed by homoserine O-succinyltransferase/O-acetyltransferase: Metme_0886.
Step 5: O-Succinyl-L-homoserine => L-Cystathionine. Reaction R03260. No gene is listed for this step.
Step 6: From the product of step 3: L-Homoserine => O-Phospho-L-homoserine. Reaction R01771. No gene is listed for this step.
Step 7: O-Phospho-L-homoserine => L-Cystathionine. Reaction R13363. No gene is listed for this step.
Step 8: L-Cystathionine => L-Homocysteine. Reaction R01286. No gene is listed for this step.
Step 9: L-Homocysteine => L-Methionine. 5-Methyltetrahydrofolate + L-Homocysteine <=> Tetrahydrofolate + L-Methionine (R00946, EC 2.1.1.13). Catalysed by 5-methyltetrahydrofolate--homocysteine methyltransferase: Metme_4529. Alternatively: 5-Methyltetrahydropteroyltri-L-glutamate + L-Homocysteine <=> Tetrahydropteroyltri-L-glutamate + L-Methionine (R04405, EC 2.1.1.14). Catalysed by 5-methyltetrahydropteroyltriglutamate--homocysteine methyltransferase: Metme_3116.

Further reactions
S-Adenosyl-L-homocysteine => L-Homocysteine. S-Adenosyl-L-homocysteine + H2O <=> Adenosine + L-Homocysteine (R00192, EC 3.13.2.1). Catalysed by adenosylhomocysteinase: Metme_0759.
5'-Methylthioadenosine => 5'-S-Methyl-5'-thioinosine. 5'-Methylthioadenosine + H2O <=> 5'-S-Methyl-5'-thioinosine + Ammonia (R09660, EC 3.5.4.31). Catalysed by 5-methylthioadenosine/S-adenosylhomocysteine deaminase: Metme_1724.
5'-S-Methyl-5'-thioinosine => S-Methyl-5-thio-D-ribose 1-phosphate. 5'-S-Methyl-5'-thioinosine + Orthophosphate <=> Hypoxanthine + S-Methyl-5-thio-D-ribose 1-phosphate (R09668, EC 2.4.2.44). Catalysed by 5'-methylthioinosine phosphorylase: Metme_2293.
1,2-Dihydroxy-5-(methylthio)pent-1-en-3-one => 3-(Methylthio)propanoate. 1,2-Dihydroxy-5-(methylthio)pent-1-en-3-one + Oxygen <=> 3-(Methylthio)propanoate + Formate + CO (R07363, EC 1.13.11.53). Catalysed by 1,2-dihydroxy-3-keto-5-methylthiopentene dioxygenase: Metme_4605.
S-Inosyl-L-homocysteine => S-Adenosyl-L-homocysteine. S-Adenosyl-L-homocysteine + H2O <=> S-Inosyl-L-homocysteine + Ammonia (R00193, EC 3.5.4.28). Catalysed by 5-methylthioadenosine/S-adenosylhomocysteine deaminase: Metme_1724.
L-Homoserine => O-Acetyl-L-homoserine. Acetyl-CoA + L-Homoserine <=> CoA + O-Acetyl-L-homoserine (R01776, EC 2.3.1.31). Catalysed by homoserine O-succinyltransferase/O-acetyltransferase: Metme_0886.
2-Oxobutanoate <=> (S)-2-Aminobutanoate. (S)-2-Aminobutanoate + 2-Oxoglutarate <=> 2-Oxobutanoate + L-Glutamate (R10991, EC 2.6.1.42). Catalysed by branched-chain amino acid aminotransferase: Metme_2103, Metme_2569.
(S)-2-Aminobutanoate => gamma-L-Glutamyl-L-2-aminobutyrate. ATP + L-Glutamate + (S)-2-Aminobutanoate <=> ADP + Orthophosphate + gamma-L-Glutamyl-L-2-aminobutyrate (R10993, EC 6.3.2.2). Catalysed by glutamate---cysteine ligase: Metme_3186.
O-Succinyl-L-homoserine => L-Homocysteine. O-Succinyl-L-homoserine + Hydrogen sulfide <=> L-Homocysteine + Succinate (R01288, EC 2.5.1.-). Catalysed by O-succinylhomoserine sulfhydrylase: Metme_0612.
3-Sulfino-L-alanine => 3-Sulfinylpyruvate. 3-Sulfino-L-alanine + 2-Oxoglutarate <=> 3-Sulfinylpyruvate + L-Glutamate (R02619, EC 2.6.1.1). Catalysed by aspartate aminotransferase: Metme_2593.
Mercaptopyruvate => Pyruvate. Mercaptopyruvate + Thioredoxin <=> Hydrogen sulfide + Pyruvate + Thioredoxin disulfide (R03105, EC 2.8.1.2). Catalysed by thiosulfate/3-mercaptopyruvate sulfurtransferase: Metme_0789, Metme_1095.
L-Cysteine <=> Mercaptopyruvate. L-Cysteine + 2-Oxoglutarate <=> Mercaptopyruvate + Glutamate (R00896, EC 2.6.1.1). Catalysed by aspartate aminotransferase: Metme_2593.
L-Cysteate <=> 3-Sulfopyruvate. L-Cysteate + 2-Oxoglutarate <=> 3-Sulfopyruvate + L-Glutamate (R02433, EC 2.6.1.1). Catalysed by aspartate aminotransferase: Metme_2593.
L-Serine => Dehydroalanine. L-Serine <=> Dehydroalanine + H2O (R00590, EC 4.3.1.17). Catalysed by L-serine dehydratase: Metme_2546.
O-Phospho-L-serine <=> 3-Phosphonooxypyruvate. O-Phospho-L-serine + 2-Oxoglutarate <=> 3-Phosphonooxypyruvate + L-Glutamate (R04173, EC 2.6.1.52). Catalysed by phosphoserine aminotransferase: Metme_1877, Metme_3984.
3-Phosphonooxypyruvate <=> 3-Phospho-D-glycerate. 3-Phospho-D-glycerate + NAD+ <=> 3-Phosphonooxypyruvate + NADH + H+ (R01513, EC 1.1.1.95). Catalysed by D-3-phosphoglycerate dehydrogenase / 2-oxoglutarate reductase: Metme_1484.
O-Phospho-L-serine => L-Cysteine. O-Phospho-L-serine + Hydrogen sulfide <=> L-Cysteine + Orthophosphate (R07274, EC 2.5.1.47). Catalysed by cysteine synthase: Metme_2788.
O-Acetyl-L-serine => S-Sulfo-L-cysteine. O-Acetyl-L-serine + Thiosulfate <=> S-Sulfo-L-cysteine + Acetate (R03132, EC 2.5.1.144). Catalysed by S-sulfo-L-cysteine synthase (O-acetyl-L-serine-dependent): Metme_2383.
(2R)-3-Sulfolactate <=> 3-Sulfopyruvate. (2R)-3-Sulfolactate + NAD+ <=> 3-Sulfopyruvate + NADH + H+ (R07136, EC 1.1.1.37). Catalysed by malate dehydrogenase: Metme_2714.

The pathway described above: Cysteine and methionine metabolism - Methylomonas methanica
KEGG pathway mmt00270
Class: Metabolism > Amino acid metabolism

Modules complete in this genome
Cysteine biosynthesis, serine => cysteine (M00021)
